One subsystem of EMBL GEMs Xanthobacter autotrophicus Py2, a genome-scale metabolic model of Xanthobacter autotrophicus Py2: 31 reactions and 28 genes.
The model file names no subsystems; reactions are grouped by the subsystem or pathway that their identifiers have in BiGG, VMH, KEGG or MetaCyc, so a group may be only a fragment of its pathway.

1. D-alanine-D-alanine dipeptidase, EC 3.4.13.22
   D-Alanyl-D-alanine + H2O → 2 D-Alanine  (cytosol)
   Genes: WP_012112675.1

2. Murein D,D-endopeptidase (murein5px4p) (periplasm)
   H2O + Two disacharide linked murein units, pentapeptide crosslinked tetrapeptide (A2pm->D-ala) (middle of chain) → Two linked disacharide pentapeptide and tetrapeptide murein units (uncrosslinked, middle of chain)  (periplasm)
   Genes: WP_012115075.1

3. Murein D,D-endopeptidase (murein4px4px4p) (periplasm)
   H2O + Three disacharide linked murein units (tetrapeptide crosslinked tetrapeptide (A2pm->D-ala) & tetrapeptide corsslinked tetrapeptide (A2pm->D-ala)) (middle of chain) → Three disacharide linked murein units (tetrapeptide crosslinked tetrapeptide (A2pm->D-ala), one uncrosslinked tetrapaptide) (middle of chain)  (periplasm)
   Genes: WP_012115075.1

4. Murein lytic transglycosylase (murein4px4p4p) (periplasm)
   Three disacharide linked murein units (tetrapeptide crosslinked tetrapeptide (A2pm->D-ala), one uncrosslinked tetrapaptide) (middle of chain) → N-Acetyl-D-glucosamine(anhydrous)N-Acetylmuramyl-tetrapeptide + Two disacharide linked murein units, tetrapeptide corsslinked tetrapeptide (A2pm->D-ala) (middle of chain)  (periplasm)
   Genes: WP_011996046.1 or WP_012114073.1 or WP_012114988.1 or WP_012115800.1 or WP_012115818.1 or WP_012115978.1

5. N-Acetyl-D-glucosamine(anhydrous)N-Acetylmuramyl-tetrapeptide amidase (periplasm)
   N-Acetyl-D-glucosamine(anhydrous)N-Acetylmuramyl-tetrapeptide + H2O → L-alanine-D-glutamate-meso-2,6-diaminoheptanedioate-D-alanine + N-Acetyl-D-glucosamine(anhydrous)N-Acetylmuramic acid  (periplasm)
   Genes: WP_012114746.1 or WP_049776195.1

6. Tetrapeptide (LalaDgluMdapDala) transport via ABC system (periplasm)
   ATP [cytosol] + H2O [cytosol] + L-alanine-D-glutamate-meso-2,6-diaminoheptanedioate-D-alanine [periplasm] → L-alanine-D-glutamate-meso-2,6-diaminoheptanedioate-D-alanine [cytosol] + ADP [cytosol] + H+ [cytosol] + Phosphate [cytosol]
   Genes: (WP_011995948.1 and WP_012114655.1 and WP_012114656.1 and WP_012114755.1 and WP_012114756.1) or (WP_011995948.1 and WP_012114655.1 and WP_012114656.1 and WP_012114755.1 and WP_086017106.1)

7. Tetrapeptide L,D-carboxypeptidase
   L-alanine-D-glutamate-meso-2,6-diaminoheptanedioate-D-alanine + H2O → L-alanine-D-glutamate-meso-2,6-diaminoheptanedioate + D-Alanine  (cytosol)

8. L-alanyl-gamma-D-glutamyl-meso-diaminopimelate hydrolase
   L-alanine-D-glutamate-meso-2,6-diaminoheptanedioate + H2O → Meso-2,6-Diaminoheptanedioate + L-alanine-D-glutamate  (cytosol)

9. L-alanyl-gamma-glutamate epimerase, EC 5.1.1.20
   L-alanine-D-glutamate ⇌ L-alanine-L-glutamate  (cytosol)
   Genes: WP_012116080.1

10. L-alanyl-gamma-L-glutamate peptidase, EC 3.4.13.18
   L-alanine-L-glutamate + H2O → L-Alanine + L-Glutamate  (cytosol)

11. UDP-N-acetylmuramate:L-alanyl-gamma-D-glutamyl-meso-diaminopimelate ligase
   L-alanine-D-glutamate-meso-2,6-diaminoheptanedioate + ATP + UDP-N-acetylmuramate → ADP + H+ + Phosphate + UDP-N-acetylmuramoyl-L-alanyl-D-gamma-glutamyl-meso-2,6-diaminopimelate  (cytosol)

12. GlcNAc-anhMurNAc transport in via proton symport (periplasm)
   N-Acetyl-D-glucosamine(anhydrous)N-Acetylmuramic acid [periplasm] + H+ [periplasm] → N-Acetyl-D-glucosamine(anhydrous)N-Acetylmuramic acid [cytosol] + H+ [cytosol]
   Genes: WP_012113470.1

13. N-Acetyl-D-glucosamine(anhydrous)N-Acetylmuramyl beta -1,4-N-acetylglucosaminidase
   N-Acetyl-D-glucosamine(anhydrous)N-Acetylmuramic acid + H2O → N-Acetyl-D-glucosamine + 1,6-anhydrous-N-Acetylmuramate  (cytosol)
   Genes: WP_012116381.1

14. N-acetylglucosamine kinase, EC 2.7.1.59
   N-Acetyl-D-glucosamine + ATP → N-Acetyl-D-glucosamine 6-phosphate + ADP + H+  (cytosol)

15. 1,6-anhydrous-N-Acetylmuramate kinase
   1,6-anhydrous-N-Acetylmuramate + ATP + H2O → N-acetylmuramate 6-phosphate + ADP + H+  (cytosol)
   Genes: WP_012116443.1

16. GlcNAc-anhMurNAc tetrapeptide transport in via proton symport (periplasm)
   N-Acetyl-D-glucosamine(anhydrous)N-Acetylmuramyl-tetrapeptide [periplasm] + H+ [periplasm] → N-Acetyl-D-glucosamine(anhydrous)N-Acetylmuramyl-tetrapeptide [cytosol] + H+ [cytosol]
   Genes: WP_012113470.1

17. N-Acetyl-D-glucosamine(anhydrous)N-Acetylmuramyl-tetrapeptide amidase
   N-Acetyl-D-glucosamine(anhydrous)N-Acetylmuramyl-tetrapeptide + H2O → L-alanine-D-glutamate-meso-2,6-diaminoheptanedioate-D-alanine + N-Acetyl-D-glucosamine(anhydrous)N-Acetylmuramic acid  (cytosol)
   Genes: WP_012113919.1 or WP_012114746.1

18. N-Acetyl-D-glucosamine(anhydrous)N-Acetylmuramyl-tetrapeptide beta -1,4-N-acetylglucosaminidase
   N-Acetyl-D-glucosamine(anhydrous)N-Acetylmuramyl-tetrapeptide + H2O → N-Acetyl-D-glucosamine + 1,6-anhydrous-N-Acetylmuramyl-tetrapeptide  (cytosol)
   Genes: WP_012116381.1

19. Anhydrous-N-Acetylmuramyl-tetrapeptide amidase
   1,6-anhydrous-N-Acetylmuramyl-tetrapeptide + H2O → L-alanine-D-glutamate-meso-2,6-diaminoheptanedioate-D-alanine + 1,6-anhydrous-N-Acetylmuramate  (cytosol)
   Genes: WP_012113919.1 or WP_012114746.1

20. Murein D,D-endopeptidase (murein4px4p) (periplasm)
   H2O + Two disacharide linked murein units, tetrapeptide corsslinked tetrapeptide (A2pm->D-ala) (middle of chain) → Two linked disacharide tetrapeptide murein units (uncrosslinked, middle of chain)  (periplasm)
   Genes: WP_012115075.1

21. Murein lytic transglycosylase (murein4p4p) (periplasm)
   Two linked disacharide tetrapeptide murein units (uncrosslinked, middle of chain) → 2 N-Acetyl-D-glucosamine(anhydrous)N-Acetylmuramyl-tetrapeptide  (periplasm)
   Genes: WP_011996046.1 or WP_012114073.1 or WP_012114988.1 or WP_012115800.1 or WP_012115818.1 or WP_012115978.1

22. Murein L,D-endopeptidase (murein3px3p) (periplasm)
   H2O + Two disacharide linked murein units, tripeptide crosslinked tripeptide (A2pm->A2pm) (middle of chain) → Two linked disacharide tripeptide murein units (uncrosslinked, middle of chain)  (periplasm)
   Genes: WP_012113928.1 or WP_012114248.1 or WP_041575426.1 or WP_041576744.1 or WP_041577676.1 or WP_081437164.1

23. Murein lytic transglycosylase (murein3p3p) (periplasm)
   Two linked disacharide tripeptide murein units (uncrosslinked, middle of chain) → 2 N-Acetyl-D-glucosamine(anhydrous)N-Acetylmuramyl-tripeptide  (periplasm)
   Genes: WP_011996046.1 or WP_012114073.1 or WP_012114988.1 or WP_012115800.1 or WP_012115818.1 or WP_012115978.1

24. N-Acetyl-D-glucosamine(anhydrous)N-Acetylmuramyl-tripeptide amidase (periplasm)
   N-Acetyl-D-glucosamine(anhydrous)N-Acetylmuramyl-tripeptide + H2O → L-alanine-D-glutamate-meso-2,6-diaminoheptanedioate + N-Acetyl-D-glucosamine(anhydrous)N-Acetylmuramic acid  (periplasm)
   Genes: WP_012114746.1 or WP_049776195.1

25. Tripeptide (LalaDgluMdap) transport via ABC system (periplasm)
   ATP [cytosol] + H2O [cytosol] + L-alanine-D-glutamate-meso-2,6-diaminoheptanedioate [periplasm] → L-alanine-D-glutamate-meso-2,6-diaminoheptanedioate [cytosol] + ADP [cytosol] + H+ [cytosol] + Phosphate [cytosol]
   Genes: (WP_012114655.1 and WP_012114656.1 and WP_012114755.1 and WP_012114756.1 and WP_012115356.1) or (WP_012114655.1 and WP_012114656.1 and WP_012114755.1 and WP_012115356.1 and WP_086017106.1)

26. GlcNAc-anhMurNAc tripeptide transport in via proton symport (periplasm)
   N-Acetyl-D-glucosamine(anhydrous)N-Acetylmuramyl-tripeptide [periplasm] + H+ [periplasm] → N-Acetyl-D-glucosamine(anhydrous)N-Acetylmuramyl-tripeptide [cytosol] + H+ [cytosol]
   Genes: WP_012113470.1

27. N-Acetyl-D-glucosamine(anhydrous)N-Acetylmuramyl-tripeptide amidase
   N-Acetyl-D-glucosamine(anhydrous)N-Acetylmuramyl-tripeptide + H2O → L-alanine-D-glutamate-meso-2,6-diaminoheptanedioate + N-Acetyl-D-glucosamine(anhydrous)N-Acetylmuramic acid  (cytosol)
   Genes: WP_012113919.1 or WP_012114746.1

28. N-Acetyl-D-glucosamine(anhydrous)N-Acetylmuramyl-tripeptide beta -1,4-N-acetylglucosaminidase
   N-Acetyl-D-glucosamine(anhydrous)N-Acetylmuramyl-tripeptide + H2O → N-Acetyl-D-glucosamine + 1,6-anhydrous-N-Acetylmuramyl-tripeptide  (cytosol)
   Genes: WP_012116381.1

29. Anhydrous-N-Acetylmuramyl-tripeptide amidase
   1,6-anhydrous-N-Acetylmuramyl-tripeptide + H2O → L-alanine-D-glutamate-meso-2,6-diaminoheptanedioate + 1,6-anhydrous-N-Acetylmuramate  (cytosol)
   Genes: WP_012113919.1 or WP_012114746.1

30. Murein L,D-endopeptidase (murein5px3p) (periplasm)
   H2O + Two disacharide linked murein units, pentapeptide corsslinked tripeptide (A2pm->A2pm) (middle of chain) → Two linked disacharide pentapeptide and tripeptide murein units (uncrosslinked, middle of chain)  (periplasm)
   Genes: WP_012113928.1 or WP_012114248.1 or WP_041575426.1 or WP_041576744.1 or WP_041577676.1 or WP_081437164.1

31. Murein lytic transglycosylase (murein4p3p) (periplasm)
   Two linked disacharide tetrapeptide and tripeptide murein units (uncrosslinked, middle of chain) → N-Acetyl-D-glucosamine(anhydrous)N-Acetylmuramyl-tripeptide + N-Acetyl-D-glucosamine(anhydrous)N-Acetylmuramyl-tetrapeptide  (periplasm)
   Genes: WP_011996046.1 or WP_012114073.1 or WP_012114988.1 or WP_012115800.1 or WP_012115818.1 or WP_012115978.1

Genes: WP_012114655.1, WP_012114656.1, WP_012114755.1, WP_012114756.1, WP_012115356.1, WP_086017106.1, WP_011995948.1, WP_012113919.1, WP_012114746.1, WP_049776195.1, WP_012116381.1, WP_012113470.1, WP_012112675.1, WP_012116080.1, WP_012116443.1, WP_012115075.1, WP_012113928.1, WP_012114248.1, WP_041575426.1, WP_041576744.1, WP_041577676.1, WP_081437164.1, WP_011996046.1, WP_012114073.1, WP_012114988.1, WP_012115800.1, WP_012115818.1, WP_012115978.1

Subsystem: Murein Recycling